Isopentenyl diphosphate biosynthesis via mevalonate pathway in Pseudoleptotrichia goodfellowii F0264

Class: Isoprenoid biosynthesis. Proteins placed by automatic annotation (unreviewed entries).

Other members. Genes: HMPREF0554_1583 (D0GIF5), mvk (HMPREF0554_0500, D0GNI9)
